Organism: Bondarzewia mesenterica. Proteins placed by automatic annotation (unreviewed entries).

Other members. Genes: EW146_g3976 (A0A4S4LW36), EW146_g1588 (A0A4S4M386)

Pathway: L-arabinan degradation (glycan metabolism) in Bondarzewia mesenterica.
